Streptomyces lydicus M01
========================

Carbohydrate-active enzymes of this genome, by CAZy family (locus or protein name [GenBank protein]).
Taxonomy ID: 47763
Lineage: cellular organisms; Bacteria; Bacillati; Actinomycetota; Actinomycetes; Kitasatosporales; Streptomycetaceae; Streptomyces
Glycoside Hydrolases (GH) in 92 proteins; GlycosylTransferases (GT) in 61 proteins; Polysaccharide Lyases (PL) in 2 proteins; Carbohydrate Esterases (CE) in 8 proteins; Auxiliary Activitys (AA) in 2 proteins; Carbohydrate-Binding Modules (CBM) in 22 proteins

GH1
  LJ741_13255 [UEG91434.1]
  LJ741_34180 [UEG95160.1]
GH2
  LJ741_32585 [UEG95735.1]
  LJ741_32740 [UEG94889.1]
GH3
  LJ741_14260 [UEG91615.1]
  LJ741_12655 [UEG91324.1]
  LJ741_25860 [UEG93658.1]
GH4
  LJ741_13850 [UEG91539.1]
  LJ741_13295 [UEG91442.1]
GH5
  LJ741_01800 [UEG89372.1]
  LJ741_34080 [UEG95140.1]
GH6
  LJ741_14665 [UEG91685.1]
GH13
  LJ741_11600 [UEG91134.1]
  LJ741_11620 [UEG91138.1]
  LJ741_26770 (TreS) [UEG93826.1]
  LJ741_29680 [UEG94344.1]
  LJ741_26775 [UEG93827.1]
  LJ741_29580 (TreY) [UEG94327.1]
  LJ741_32715 [UEG94884.1]
GH15
  LJ741_09675 [UEG90780.1]
  LJ741_01325 [UEG89295.1]
  LJ741_00590 [UEG89168.1]
  LJ741_05050 [UEG89952.1]
  LJ741_09310 [UEG95397.1]
GH16
  LJ741_07070 [UEG90316.1]
  LJ741_07145 [UEG90329.1]
  LJ741_05090 [UEG89960.1]
  LJ741_06665 [UEG90244.1]
GH18
  LJ741_32345 [UEG94814.1]
  LJ741_33910 [UEG95106.1]
  LJ741_24755 [UEG95618.1]
GH18+CBM5
  LJ741_03375 [UEG89647.1]
GH19
  LJ741_00700 [UEG89190.1]
GH20
  LJ741_15175 [UEG91776.1]
  LJ741_14370 [UEG91635.1]
  LJ741_24080 [UEG93346.1]
GH23
  LJ741_22330 [UEG93046.1]
GH25
  LJ741_34125 [UEG95149.1]
  LJ741_26890 [UEG93848.1]
  LJ741_26230 [UEG93726.1]
GH27+CBM51
  LJ741_06915 [UEG90288.1]
GH29
  LJ741_13800 [UEG91530.1]
  LJ741_32150 [UEG94777.1]
GH31
  LJ741_05965 [UEG90114.1]
GH33
  LJ741_06565 [UEG90224.1]
  LJ741_31365 [UEG94634.1]
GH35
  LJ741_10435 [UEG90918.1]
GH36
  LJ741_32170 [UEG94781.1]
GH38
  LJ741_34070 [UEG95138.1]
  LJ741_30095 [UEG94410.1]
GH39
  LJ741_08920 [UEG90648.1]
GH42
  LJ741_16175 [UEG91953.1]
GH46
  LJ741_30330 [UEG94453.1]
GH64
  LJ741_09315 [UEG90718.1]
GH65
  LJ741_04305 [UEG89813.1]
GH65+CBM32
  LJ741_14275 [UEG91618.1]
GH75
  LJ741_22020 [UEG92993.1]
GH77
  LJ741_13805 (MalQ) [UEG91531.1]
GH84+CBM32
  LJ741_13815 [UEG95454.1]
  LJ741_30410 [UEG94467.1]
GH85
  LJ741_34075 [UEG95139.1]
GH89+CBM108
  LJ741_11505 [UEG91115.1]
GH92
  LJ741_29300 [UEG94278.1]
  LJ741_32225 [UEG94791.1]
GH101
  LJ741_10440 [UEG90919.1]
GH105
  LJ741_32165 [UEG94780.1]
GH109
  LJ741_32710 [UEG94883.1]
GH114
  LJ741_00520 [UEG89157.1]
GH136
  LJ741_00015 [UEG89069.1]
GH154
  LJ741_17275 [UEG92144.1]
GH171
  LJ741_08700 [UEG90609.1]
GH176
  LJ741_28490 [UEG95671.1]
GH178
  LJ741_12075 [UEG91222.1]
GH183
  LJ741_02630 [UEG89504.1]
GH184
  LJ741_25345 [UEG93571.1]
GHnc
  LJ741_10325 [UEG90900.1]
  LJ741_03115 [UEG89598.1]
  LJ741_09540 [UEG90754.1]
  LJ741_12940 [UEG91375.1]
  LJ741_34130 [UEG95150.1]
  LJ741_34140 [UEG95152.1]
  LJ741_25550 [UEG93607.1]
  LJ741_24860 [UEG93483.1]
GHnc+CBM50
  LJ741_15990 [UEG91922.1]
  LJ741_19060 [UEG92459.1]
GT1
  LJ741_07075 (fragment) [UEG90317.1]
  LJ741_16415 [UEG91997.1]
  LJ741_08715 [UEG90612.1]
  LJ741_17075 [UEG95504.1]
GT2
  LJ741_15390 [UEG91813.1]
  LJ741_15365 [UEG91808.1]
  LJ741_14655 [UEG91683.1]
  LJ741_05065 [UEG89955.1]
  LJ741_05070 [UEG89956.1]
  LJ741_15935 [UEG91912.1]
  LJ741_08900 [UEG90645.1]
  LJ741_01215 [UEG89276.1]
  LJ741_15380 [UEG91811.1]
  LJ741_02605 [UEG89500.1]
  LJ741_05080 [UEG89958.1]
  LJ741_15405 [UEG91816.1]
  LJ741_15660 [UEG91861.1]
  LJ741_06755 [UEG95369.1]
  LJ741_33950 [UEG95114.1]
  LJ741_21435 [UEG92889.1]
  LJ741_29845 [UEG95693.1]
  LJ741_29655 [UEG94340.1]
  LJ741_24155 [UEG93360.1]
  LJ741_20690 [UEG92749.1]
GT4
  LJ741_07695 [UEG90435.1]
  LJ741_11070 [UEG91035.1]
  LJ741_06140 [UEG90147.1]
  LJ741_09340 [UEG90722.1]
  LJ741_15940 [UEG91913.1]
  LJ741_09200 [UEG90701.1]
  LJ741_06135 [UEG90146.1]
  LJ741_01140 [UEG89261.1]
  LJ741_01180 [UEG89269.1]
  LJ741_14465 [UEG91652.1]
  LJ741_05285 [UEG95353.1]
  LJ741_25530 [UEG93603.1]
  LJ741_12085 [UEG95432.1]
  LJ741_26895 [UEG93849.1]
  LJ741_22715 (MshA) [UEG95574.1]
GT20
  LJ741_23120 [UEG93182.1]
GT28
  LJ741_10820 (MurG) [UEG90989.1]
  LJ741_26655 [UEG93806.1]
GT39
  LJ741_16290 [UEG91974.1]
GT51
  LJ741_14905 [UEG91730.1]
  LJ741_24925 [UEG93496.1]
  LJ741_25810 [UEG93650.1]
  LJ741_21500 [UEG92900.1]
  LJ741_19950 [UEG92623.1]
GT81
  LJ741_23125 [UEG93183.1]
GT87
  LJ741_13455 [UEG91470.1]
  LJ741_23225 (fragment) [UEG95585.1]
GT119
  LJ741_10825 (FtsW) [UEG90990.1]
  LJ741_13590 (RodA) [UEG95450.1]
  LJ741_17295 [UEG95511.1]
  LJ741_19690 [UEG92575.1]
  LJ741_26320 [UEG93744.1]
GTnc
  LJ741_08905 [UEG90646.1]
  LJ741_15600 [UEG91849.1]
  LJ741_12765 [UEG91345.1]
  LJ741_03175 [UEG89610.1]
  LJ741_31785 [UEG95725.1]
PL8
  LJ741_27290 [UEG93923.1]
PL12
  LJ741_01165 [UEG89266.1]
CE4
  LJ741_19340 [UEG92511.1]
  LJ741_30885 [UEG94548.1]
  LJ741_31515 [UEG94662.1]
CE7
  LJ741_32550 [UEG94853.1]
CE9
  LJ741_23090 (NagA) [UEG93177.1]
CE14
  LJ741_30525 [UEG94488.1]
  LJ741_24635 (McA) [UEG93441.1]
  LJ741_25280 (MshB) [UEG93558.1]
AA10
  LJ741_09025 [UEG90667.1]
  LJ741_33485 [UEG95028.1]
CBM13
  LJ741_18820 [UEG92416.1]
  LJ741_01705 [UEG89357.1]
  LJ741_01110 [UEG89257.1]
  LJ741_31695 [UEG94696.1]
CBM16+GH18
  LJ741_27120 [UEG93890.1]
CBM35
  LJ741_23075 [UEG93174.1]
CBM48+GH13
  LJ741_03305 (GlgX) [UEG89633.1]
  LJ741_11550 (PulA) [UEG91124.1]
  LJ741_29555 (TreZ) [UEG94322.1]
  LJ741_29585 (GlgX) [UEG94328.1]
  LJ741_26760 (GlgB) [UEG95650.1]
  LJ741_26835 (GlgX) [UEG93838.1]
CBM50
  LJ741_09205 [UEG95395.1]
CBMnc
  LJ741_33835 [UEG95093.1]